Photosynthesis > calvin cycle > ribulose-1,5-bisphosphat carboxylase/oxygenase (RuBisCo) activity > RuBisCo regulation > lysine N-methyltransferase (RbcMT)
Miscanthus sinensis, MapMan bin assignment (PLAZA 5.0)

Identifier: 1.2.1.3.1
Parent bin: Photosynthesis > calvin cycle > ribulose-1,5-bisphosphat carboxylase/oxygenase (RuBisCo) activity > RuBisCo regulation

Genes assigned to this bin (2):
- Misin04G193200
- Misin03G164300
